A KEGG organism pathway
Organism: Pantoea stewartii subsp. stewartii (Prokaryotes > Bacteria > Enterobacteria > Pantoea)
Genes are placed on KEGG's reference pathway by orthology. The organism may not use every step.

Reaction sequence 1:
1) Phosphoenolpyruvate + CO2 => Oxaloacetate. Orthophosphate + Oxaloacetate <=> H2O + Phosphoenolpyruvate + CO2 (R00345, EC 4.1.1.31). Catalysed by phosphoenolpyruvate carboxylase: DSJ_02755.
2) Oxaloacetate => (S)-Malate. (S)-Malate + NAD+ <=> Oxaloacetate + NADH + H+ (R00342, EC 1.1.1.37). Catalysed by malate dehydrogenase: DSJ_21680.

Reaction sequence 2 (genes listed for only part of it):
1) CO2 + D-Ribulose 1,5-bisphosphate => 3-Phospho-D-glycerate. Reaction R00024. No gene is listed for this step.
2) 3-Phospho-D-glycerate => 3-Phospho-D-glyceroyl phosphate. ATP + 3-Phospho-D-glycerate <=> ADP + 3-Phospho-D-glyceroyl phosphate (R01512, EC 2.7.2.3). Catalysed by phosphoglycerate kinase: DSJ_04705.
3) 3-Phospho-D-glyceroyl phosphate => D-Glyceraldehyde 3-phosphate. D-Glyceraldehyde 3-phosphate + Orthophosphate + NAD+ <=> 3-Phospho-D-glyceroyl phosphate + NADH + H+ (R01061, EC 1.2.1.12). Catalysed by glyceraldehyde 3-phosphate dehydrogenase (phosphorylating): DSJ_14805.
4) D-Glyceraldehyde 3-phosphate <=> Glycerone phosphate (R01015, EC 5.3.1.1). Catalysed by triosephosphate isomerase (TIM): DSJ_02640.
5) D-Glyceraldehyde 3-phosphate + Glycerone phosphate => D-Fructose 1,6-bisphosphate. D-Fructose 1,6-bisphosphate <=> Glycerone phosphate + D-Glyceraldehyde 3-phosphate (R01068, EC 4.1.2.13). Catalysed by fructose-bisphosphate aldolase, class II: DSJ_04710, DSJ_11730, DSJ_13670, DSJ_20465, DSJ_20470.
6) D-Fructose 1,6-bisphosphate => D-Fructose 6-phosphate. D-Fructose 1,6-bisphosphate + H2O <=> D-Fructose 6-phosphate + Orthophosphate (R00762, EC 3.1.3.11). Catalysed by fructose-1,6-bisphosphatase II: DSJ_02665; fructose-1,6-bisphosphatase I: DSJ_21435.
7) D-Fructose 6-phosphate + D-Glyceraldehyde 3-phosphate <=> D-Erythrose 4-phosphate + D-Xylulose 5-phosphate (R01067, EC 2.2.1.1). Catalysed by transketolase: DSJ_04695, DSJ_11265, DSJ_11270, DSJ_18425.
8) D-Erythrose 4-phosphate + Glycerone phosphate => Sedoheptulose 1,7-bisphosphate. Sedoheptulose 1,7-bisphosphate <=> Glycerone phosphate + D-Erythrose 4-phosphate (R01829, EC 4.1.2.13). Catalysed by fructose-bisphosphate aldolase, class II: DSJ_04710, DSJ_11730, DSJ_13670, DSJ_20465, DSJ_20470.
9) From the product of step 7: D-Erythrose 4-phosphate + D-Fructose 6-phosphate => Sedoheptulose 7-phosphate + D-Glyceraldehyde 3-phosphate. Sedoheptulose 7-phosphate + D-Glyceraldehyde 3-phosphate <=> D-Erythrose 4-phosphate + D-Fructose 6-phosphate (R08575, EC 2.2.1.2). Catalysed by transaldolase: DSJ_05980, DSJ_18420.
10) From the product of step 8: Sedoheptulose 1,7-bisphosphate => Sedoheptulose 7-phosphate. Reaction R01845. No gene is listed for this step.
11) Sedoheptulose 7-phosphate + D-Glyceraldehyde 3-phosphate <=> D-Ribose 5-phosphate + D-Xylulose 5-phosphate (R01641, EC 2.2.1.1). Catalysed by transketolase: DSJ_04695, DSJ_11265, DSJ_11270, DSJ_18425.
12) D-Ribose 5-phosphate <=> D-Ribulose 5-phosphate (R01056, EC 5.3.1.6). Catalysed by ribose 5-phosphate isomerase A: DSJ_04740.
13) From the product of step 11: D-Xylulose 5-phosphate => D-Ribulose 5-phosphate. D-Ribulose 5-phosphate <=> D-Xylulose 5-phosphate (R01529, EC 5.1.3.1). Catalysed by ribulose-phosphate 3-epimerase: DSJ_00925.
14) D-Ribulose 5-phosphate => D-Ribulose 1,5-bisphosphate. ATP + D-Ribulose 5-phosphate <=> ADP + D-Ribulose 1,5-bisphosphate (R01523, EC 2.7.1.19). Catalysed by phosphoribulokinase: DSJ_00655.

Further reactions:
Oxaloacetate => Phosphoenolpyruvate. ATP + Oxaloacetate <=> ADP + Phosphoenolpyruvate + CO2 (R00341, EC 4.1.1.49). Catalysed by phosphoenolpyruvate carboxykinase (ATP): DSJ_01010.

This pathway is Carbon fixation in photosynthetic organisms - Pantoea stewartii subsp. stewartii.
KEGG pathway pstw00710
Class: Metabolism > Energy metabolism

Modules complete in this genome:
CAM (Crassulacean acid metabolism), dark (M00168)
